# Photosynthesis > photophosphorylation > cytochrome b6/f complex > Rieske iron-sulfur component PetC

Organism: Lotus japonicus
Source: MapMan bin assignment (PLAZA 5.0)

Genes assigned to this bin (1):
- Lj3g0005468

Identifier: 1.1.2.3
Parent bin: Photosynthesis > photophosphorylation > cytochrome b6/f complex
